Organism: Vigna radiata

Inferred computationally, by protein orthology, from the curated rice pathway; names of forms and residue numbers follow that pathway's proteins.

Steps, following the curated links (steps without a link are placed after those that make their inputs):

(1) glutamate 5-kinase
Equation: L-Glu + ATP → L-glutamate-5-phosphate + ADP
Location: cytosol
Catalysed by: Homologues of Glutamate 5-kinase/Glutamate-5-semialdehyde dehydrogenase (LOC_OS05G38150), glutamate 5-kinase activity (EC 2.7.2.11)
Where:
  L-Glu = L-glutamate(1-)
  L-glutamate-5-phosphate = L-gamma-glutamyl phosphate
  Homologues of Glutamate 5-kinase/Glutamate-5-semialdehyde dehydrogenase (LOC_OS05G38150) = any of LOC106778700, LOC106774140
Follows, from another pathway: Glutaminase
Next: step 2

(2) glutamate-5-semialdehyde dehydrogenase
Equation: L-glutamate-5-phosphate + NADPH + H+ → L-Glu5S + Pi + NADP+
Location: cytosol
Catalysed by: Homologues of Glutamate 5-kinase/Glutamate-5-semialdehyde dehydrogenase (LOC_OS05G38150), glutamate-5-semialdehyde dehydrogenase (NADP+) activity (EC 1.2.1.41)
Where:
  L-Glu5S = L-glutamic 5-semialdehyde zwitterion
Leads on, in another pathway, to: ornithine aminotransferase; ornithine aminotransferase (L-glutamate-5-semialdehyde to L-ornithine)

(3) pyrroline-5-carboxylate reductase
Equation: 1PYR-5COOH + NAD(P)H + H+ → L-Pro + NAD(P)+
Location: cytosol
Catalysed by: LOC106752544, pyrroline-5-carboxylate reductase activity (EC 1.5.1.2)
Where:
  1PYR-5COOH = (S)-1-pyrroline-5-carboxylate
  NAD(P)H = any of NADH, NADPH
  L-Pro = L-proline zwitterion
  NAD(P)+ = any of NAD+, NADP+

Participating genes (3): LOC106752544, LOC106774140, LOC106778700

Name of the pathway: Proline biosynthesis I
Plant Reactome R-VRA-1119631; GO: L-proline biosynthetic process (GO:0055129)

Parent pathway: Amino acid biosynthesis